A KEGG organism pathway
Organism: Equus przewalskii (Przewalski's horse) (Eukaryotes > Animals > Mammals > Perissodactyla)
The steps and any description are KEGG's general ones. This genome's genes are matched to them by orthology.

[Interactions and regulation (reference wiring, genes placed by orthology)]
- Key: -> activation, -| inhibition, => induced expression, =| repressed expression, --- binding, -+- dissociation, ..> indirect effect, -/- lost interaction, ... state change.
- NFS1 -> TST/MPST
- TST/MPST -> MOCS3
- NFS1 -> MOCS3
- URM1 -> MOCS3
- MOCS2 --- MOCS3

[Genes]
- NFS1 (103554444): NFS1, cysteine desulfurase [K04487; EC 2.8.1.7]
- TST (103540965): thiosulfate sulfurtransferase [K01011; EC 2.8.1.1, 2.8.1.2]
- MPST (103540969): mercaptopyruvate sulfurtransferase [K01011; EC 2.8.1.1, 2.8.1.2]
- URM1 (103550853): ubiquitin related modifier 1 [K12161]
- MOCS3 (103566908): molybdenum cofactor synthesis 3 [K11996; EC 2.7.7.80, 2.8.1.11]
- CTU2 (103541875): cytosolic thiouridylase subunit 2 [K14169]
- MOCS2 (103558091): molybdenum cofactor synthesis 2 [K03635; EC 2.8.1.12]

The pathway described above: Sulfur relay system - Equus przewalskii (Przewalski's horse)
KEGG pathway epz04122
Class: Genetic Information Processing > Folding, sorting and degradation

Ubiquitin and ubiquitin-like proteins (Ubls) are signalling messengers that control many cellular functions, such as cell proliferation, apoptosis, and DNA repair. It is suggested that Ub-protein modification evolved from prokaryotic sulfurtransfer systems. Molybdenum cofactor (Moco) and thiamin are sulfur-containing cofactors whose biosynthesis includes a key sulfur transfer step that uses unique sulfur carrier proteins, MoaD and ThiS. Ubiquitin, MoaD, and ThiS are all structurally related proteins whose C-termini are activated through adenylation by homologous E1-like enzymes. s2T biosynthesis may share similar chemistry with Moco and thiamin synthesis. In Saccharomyces cerevisiae, Urm1 and Uba4 function as part of a ubl protein conjugation system, though they have sequence homology to bacterial sulfur-transfer enzymes and the ability to function in sulfur transfer.
